Type V secretion system in Orrella dioscoreae

Genome GCF_900089455.2 (Betaproteobacteria); 2 of 4 orthologous groups present.

- FhaC, Two-partner (type Vb) secretion system  protein, HlyB/FhaC/ShlB/HecB family (COG2831): ODI_RS14760 (WP_231968062.1, 574 aa), ODI_RS16050 (WP_067752027.1, 539 aa), ODI_RS20545 (WP_231968281.1, 551 aa)
- TamB, Autotransporter translocation and assembly protein TamB (COG2911): ODI_RS19115 (WP_067754742.1, 1177 aa)
Not found in this genome: Hia (COG5295), EstA (COG5571)
